L-proline degradation into L-glutamate in Emergomyces pasteurianus Ep9510

Class: Amino-acid degradation. Proteins placed by automatic annotation (unreviewed entries).

Sub-pathway: L-glutamate from L-proline
Step 2 of 2: L-glutamate gamma-semialdehyde dehydrogenase (EC 1.2.1.88). Genes: AJ78_02785 (A0A1J9QMF8), AJ78_00967 (A0A1J9QT89)
  L-glutamate 5-semialdehyde + NAD(+) + H2O = L-glutamate + NADH + 2 H(+) [RHEA:30235]
